L-valine biosynthesis in Xenorhabdus koppenhoeferi

Class: Amino-acid biosynthesis. Proteins placed by automatic annotation (unreviewed entries).

Sub-pathway: L-valine from pyruvate
Step 1 of 4: acetolactate synthase (EC 2.2.1.6). Genes: SAMN05421784_1097 (A0A1I7GM29), SAMN05421784_12019 (A0A1I7IDS6), SAMN05421784_12020 (A0A1I7IDV4)
  2 pyruvate + H(+) = (2S)-2-acetolactate + CO2 [RHEA:25249]
Step 2 of 4: ketol-acid reductoisomerase (NADP(+)) (EC 1.1.1.86); ketol-acid reductoisomerase [NAD(P)(+)] (EC 1.1.1.383). Genes: ilvC (SAMN05421784_10913, A0A1I7GMG6)
  (2R)-2,3-dihydroxy-3-methylbutanoate + NADP(+) = (2S)-2-acetolactate + NADPH + H(+) [RHEA:22068]
  (2R,3R)-2,3-dihydroxy-3-methylpentanoate + NADP(+) = (S)-2-ethyl-2-hydroxy-3-oxobutanoate + NADPH + H(+) [RHEA:13493]
Step 3 of 4: dihydroxy-acid dehydratase (EC 4.2.1.9). Genes: ilvD (SAMN05421784_10910, A0A1I7GM96)
  (2R,3R)-2,3-dihydroxy-3-methylpentanoate = (S)-3-methyl-2-oxopentanoate + H2O [RHEA:27694]
  (2R)-2,3-dihydroxy-3-methylbutanoate = 3-methyl-2-oxobutanoate + H2O [RHEA:24809]
Step 4 of 4: branched-chain-amino-acid transaminase (EC 2.6.1.42). Genes: ilvE (SAMN05421784_1099, A0A1I7GM13)
  L-leucine + 2-oxoglutarate = 4-methyl-2-oxopentanoate + L-glutamate [RHEA:18321]
  L-valine + 2-oxoglutarate = 3-methyl-2-oxobutanoate + L-glutamate [RHEA:24813]
  L-isoleucine + 2-oxoglutarate = (S)-3-methyl-2-oxopentanoate + L-glutamate [RHEA:24801]
